IMP biosynthesis via de novo pathway in Thermoanaerobaculum aquaticum

Class: Purine metabolism. Proteins placed by automatic annotation (unreviewed entries).

Sub-pathway: IMP from 5-formamido-1-(5-phospho-D-ribosyl)imidazole-4-carboxamide
Step 1 of 1: IMP cyclohydrolase (EC 3.5.4.10); phosphoribosylaminoimidazolecarboxamide formyltransferase (EC 2.1.2.3). Genes: purH (EG19_06945, A0A062XKY9)
  IMP + H2O = 5-formamido-1-(5-phospho-D-ribosyl)imidazole-4-carboxamide [RHEA:18445]
  (6R)-10-formyltetrahydrofolate + 5-amino-1-(5-phospho-beta-D-ribosyl)imidazole-4-carboxamide = 5-formamido-1-(5-phospho-D-ribosyl)imidazole-4-carboxamide + (6S)-5,6,7,8-tetrahydrofolate [RHEA:22192]

Sub-pathway: N(1)-(5-phospho-D-ribosyl)glycinamide from 5-phospho-alpha-D-ribose 1-diphosphate
Step 1 of 2: amidophosphoribosyltransferase (EC 2.4.2.14). Genes: purF (EG19_11175, A0A062XYL5)
  5-phospho-beta-D-ribosylamine + L-glutamate + diphosphate = 5-phospho-alpha-D-ribose 1-diphosphate + L-glutamine + H2O [RHEA:14905]
Step 2 of 2: phosphoribosylamine--glycine ligase (EC 6.3.4.13). Genes: purD (EG19_06660, A0A062XR16)
  5-phospho-beta-D-ribosylamine + glycine + ATP = N(1)-(5-phospho-beta-D-ribosyl)glycinamide + ADP + phosphate + H(+) [RHEA:17453]

Sub-pathway: N(2)-formyl-N(1)-(5-phospho-D-ribosyl)glycinamide from N(1)-(5-phospho-D-ribosyl)glycinamide (10-formyl THF route)
Step 1 of 1: phosphoribosylglycinamide formyltransferase 1 (EC 2.1.2.2). Genes: purN (EG19_11190, A0A062XPL0)
  N(1)-(5-phospho-beta-D-ribosyl)glycinamide + (6R)-10-formyltetrahydrofolate = N(2)-formyl-N(1)-(5-phospho-beta-D-ribosyl)glycinamide + (6S)-5,6,7,8-tetrahydrofolate + H(+) [RHEA:15053]

Sub-pathway: 5-amino-1-(5-phospho-D-ribosyl)imidazole from N(2)-formyl-N(1)-(5-phospho-D-ribosyl)glycinamide
Step 1 of 2: phosphoribosylformylglycinamidine synthase (EC 6.3.5.3). Genes: purL (EG19_11170, A0A062XUK7), purS (EG19_11160, A0A062Y287)
  N(2)-formyl-N(1)-(5-phospho-beta-D-ribosyl)glycinamide + L-glutamine + ATP + H2O = 2-formamido-N(1)-(5-O-phospho-beta-D-ribosyl)acetamidine + L-glutamate + ADP + phosphate + H(+) [RHEA:17129]
Step 1 of 2: phosphoribosylformylglycinamidine synthase (EC 6.3.5.3); glutaminase (EC 3.5.1.2). Genes: purQ (EG19_11165, A0A062XPK5)
  N(2)-formyl-N(1)-(5-phospho-beta-D-ribosyl)glycinamide + L-glutamine + ATP + H2O = 2-formamido-N(1)-(5-O-phospho-beta-D-ribosyl)acetamidine + L-glutamate + ADP + phosphate + H(+) [RHEA:17129]
  L-glutamine + H2O = L-glutamate + NH4(+) [RHEA:15889]
Step 2 of 2: phosphoribosylformylglycinamidine cyclo-ligase (EC 6.3.3.1). Genes: purM (EG19_11185, A0A062Y289)
  2-formamido-N(1)-(5-O-phospho-beta-D-ribosyl)acetamidine + ATP = 5-amino-1-(5-phospho-beta-D-ribosyl)imidazole + ADP + phosphate + H(+) [RHEA:23032]

Sub-pathway: 5-amino-1-(5-phospho-D-ribosyl)imidazole-4-carboxylate from 5-amino-1-(5-phospho-D-ribosyl)imidazole (N5-CAIR route)
Step 2 of 2: 5-(carboxyamino)imidazole ribonucleotide mutase (EC 5.4.99.18). Genes: purE (EG19_06655, A0A062XL30)
  5-carboxyamino-1-(5-phospho-D-ribosyl)imidazole + H(+) = 5-amino-1-(5-phospho-D-ribosyl)imidazole-4-carboxylate [RHEA:13193]

Sub-pathway: 5-amino-1-(5-phospho-D-ribosyl)imidazole-4-carboxamide from 5-amino-1-(5-phospho-D-ribosyl)imidazole-4-carboxylate
Step 1 of 2: phosphoribosylaminoimidazolesuccinocarboxamide synthase (EC 6.3.2.6). Genes: purC (EG19_00445, A0A062XXS3)
  5-amino-1-(5-phospho-D-ribosyl)imidazole-4-carboxylate + L-aspartate + ATP = (2S)-2-[5-amino-1-(5-phospho-beta-D-ribosyl)imidazole-4-carboxamido]succinate + ADP + phosphate + 2 H(+) [RHEA:22628]
